Organism: Bemisia tabaci. Proteins placed by automatic annotation (unreviewed entries).

Member: triose-phosphate isomerase (EC 5.3.1.1). Genes: A0A7S5HG25
  D-glyceraldehyde 3-phosphate = dihydroxyacetone phosphate [RHEA:18585]

Pathway: gluconeogenesis (carbohydrate biosynthesis) in Bemisia tabaci.
